Pathway: Riboflavin metabolism - Aquicella siphonis
KEGG pathway asip00740
Organism: Aquicella siphonis (Prokaryotes > Bacteria > other Gammaproteobacteria > Aquicella)
Projected from a reference pathway through KEGG orthologs, so not all of it need apply to this organism.
Class: Metabolism > Metabolism of cofactors and vitamins

Riboflavin biosynthesis, plants and bacteria, GTP => riboflavin/FMN/FAD (module M00125, partly present):
1. GTP => 2,5-Diamino-6-(5-phospho-D-ribosylamino)pyrimidin-4(3H)-one. GTP + 4 H2O <=> Formate + 2,5-Diamino-6-(5-phospho-D-ribosylamino)pyrimidin-4(3H)-one + 2 Orthophosphate (R00425, EC 3.5.4.25). Catalysed by 3,4-dihydroxy 2-butanone 4-phosphate synthase / GTP cyclohydrolase II: ribBA (AQUSIP_23610).
2. 2,5-Diamino-6-(5-phospho-D-ribosylamino)pyrimidin-4(3H)-one => 5-Amino-6-(5'-phosphoribosylamino)uracil. 2,5-Diamino-6-(5-phospho-D-ribosylamino)pyrimidin-4(3H)-one + H2O <=> 5-Amino-6-(5'-phosphoribosylamino)uracil + Ammonia (R03459, EC 3.5.4.26). Catalysed by diaminohydroxyphosphoribosylaminopyrimidine deaminase / 5-amino-6-(5-phosphoribosylamino)uracil reductase: ribD (AQUSIP_23630).
3. 5-Amino-6-(5'-phosphoribosylamino)uracil => 5-Amino-6-(5'-phospho-D-ribitylamino)uracil. 5-Amino-6-(5'-phospho-D-ribitylamino)uracil + NADP+ <=> 5-Amino-6-(5'-phosphoribosylamino)uracil + NADPH + H+ (R03458, EC 1.1.1.193). Catalysed by diaminohydroxyphosphoribosylaminopyrimidine deaminase / 5-amino-6-(5-phosphoribosylamino)uracil reductase: ribD.
4. 5-Amino-6-(5'-phospho-D-ribitylamino)uracil => 5-Amino-6-(1-D-ribitylamino)uracil. Reaction R07280. No gene is listed for this step.
5. New starting compound: D-Ribulose 5-phosphate => L-3,4-Dihydroxybutan-2-one 4-phosphate. D-Ribulose 5-phosphate <=> L-3,4-Dihydroxybutan-2-one 4-phosphate + Formate (R07281, EC 4.1.99.12). Catalysed by 3,4-dihydroxy 2-butanone 4-phosphate synthase / GTP cyclohydrolase II: ribBA.
6. 5-Amino-6-(1-D-ribitylamino)uracil + L-3,4-Dihydroxybutan-2-one 4-phosphate => 6,7-Dimethyl-8-(D-ribityl)lumazine. 5-Amino-6-(1-D-ribitylamino)uracil + L-3,4-Dihydroxybutan-2-one 4-phosphate <=> 6,7-Dimethyl-8-(D-ribityl)lumazine + 2 H2O + Orthophosphate (R04457, EC 2.5.1.78). Catalysed by 6,7-dimethyl-8-ribityllumazine synthase: ribH (AQUSIP_23600).
7. 6,7-Dimethyl-8-(D-ribityl)lumazine => Riboflavin. 2 6,7-Dimethyl-8-(D-ribityl)lumazine <=> Riboflavin + 5-Amino-6-(1-D-ribitylamino)uracil (R00066, EC 2.5.1.9). Catalysed by riboflavin synthase: ribE (AQUSIP_23620).
8. Riboflavin => FMN. ATP + Riboflavin <=> ADP + FMN (R00549, EC 2.7.1.26). Catalysed by riboflavin kinase / FMN adenylyltransferase: ribF (AQUSIP_15510).
9. FMN => FAD. ATP + FMN <=> Diphosphate + FAD (R00161, EC 2.7.7.2). Catalysed by riboflavin kinase / FMN adenylyltransferase: ribF.

Further reactions:
Dimethylallyl diphosphate => Dimethylallyl phosphate. Dimethylallyl diphosphate + H2O <=> Dimethylallyl phosphate + Orthophosphate (R12896, EC 3.6.1.-). Catalysed by ADP-ribose diphosphatase: nudF (AQUSIP_00840).
